MapMan bin: Vesicle trafficking > post-Golgi trafficking > vesicle tethering > TRAPP-II complex-specific components > component TRS130/CLUB
Species: Solanum lycopersicum
Database: MapMan bin assignment (PLAZA 5.0)
Identifier: 22.3.4.6.2
Parent bin: Vesicle trafficking > post-Golgi trafficking > vesicle tethering > TRAPP-II complex-specific components

Genes assigned to this bin (1):
- LOC101247141 (trafficking protein particle complex II-specific subunit 130 homolog)
